Glycine biosynthesis in Mangrovicoccus algicola

Class: Amino-acid biosynthesis. Proteins placed by automatic annotation (unreviewed entries).

Sub-pathway: glycine from L-serine
Step 1 of 1: glycine hydroxymethyltransferase (EC 2.1.2.1). Genes: glyA (ICN82_16805, A0A8J6Z8I6)
  (6R)-5,10-methylene-5,6,7,8-tetrahydrofolate + glycine + H2O = (6S)-5,6,7,8-tetrahydrofolate + L-serine [RHEA:15481]
